CTP biosynthesis via de novo pathway in Corynebacterium suranareeae

Class: Pyrimidine metabolism. Proteins placed by automatic annotation (unreviewed entries).

Sub-pathway: UDP from UMP (UMPK route)
Step 1 of 1: UMP kinase (EC 2.7.4.22). Genes: pyrH (N24_2096, A0A169RZT3)
  UMP + ATP = UDP + ADP [RHEA:24400]

Sub-pathway: CTP from UDP
Step 2 of 2: CTP synthase (glutamine hydrolyzing) (EC 6.3.4.2). Genes: pyrG (N24_1511, A0A160PRN5)
  UTP + L-glutamine + ATP + H2O = CTP + L-glutamate + ADP + phosphate + 2 H(+) [RHEA:26426]
  UTP + NH4(+) + ATP = CTP + ADP + phosphate + 2 H(+) [RHEA:16597]
  L-glutamine + H2O = L-glutamate + NH4(+) [RHEA:15889]
